# LOC106328134 targets

Organism: Brassica oleracea
Source: PlantRegMap
Method: promoter motif matches that lie in conserved elements or pass the FunTFBS conservation filter

Targets with a functional binding site (FunTFBS) (48):
LOC106298326, LOC106333604, LOC106314641, TRNAR-CCU, LOC106337153, LOC106318744, TRNAR-UCG, LOC106315456, LOC106332938, LOC106312852, LOC106301233, LOC106317289, LOC106326569, LOC106299525, LOC106298078, LOC106312775, LOC106301635, LOC106345143, LOC106302839, LOC106304874, LOC106332744, LOC106295136, LOC106330429, LOC106329529, LOC106340693,
LOC106295782, LOC106328068, LOC106315014, LOC106298840, LOC106342572, TRNAK-UUU, LOC106318799, LOC106342034, LOC106307765, LOC106299798, LOC106298357, LOC106336488, LOC106335747, LOC106343278, LOC106292620, LOC106320456, LOC106339146, LOC106305451, LOC106341315, LOC106335623, LOC106321042, LOC106305355, LOC106340825

Targets with a motif in a conserved element (156):
LOC106337256, LOC106331482, LOC106333743, LOC106321522, LOC106314842, LOC106329556, LOC106327679, LOC106301242, orf117b, LOC106319703, LOC106333589, LOC106320891, LOC106344446, LOC106318441, LOC106310615, LOC106292649, LOC106332329, LOC106311633, LOC106299151, LOC106341479, LOC106305656, LOC106329970, LOC106341282, LOC106327132, LOC106307090,
LOC106315821, LOC106311492, LOC106321183, matR, LOC106343882, LOC106305900, LOC106319677, LOC106336053, LOC106304728, LOC106330788, LOC106309784, LOC106303103, LOC106324856, LOC106340441, LOC106339643, LOC106328585, LOC106313341, LOC106326935, LOC106301037, LOC106330810, LOC106306741, LOC106318319, TRNAP-AGG, LOC106336067, LOC106298594,
LOC106318513, LOC106335154, LOC106311088, LOC106312540, LOC106328424, LOC106326664, LOC106315849, LOC106294393, LOC106320690, LOC106325896, LOC106305992, LOC106298508, LOC106310559, LOC106323050, LOC106312624, LOC106295544, LOC106307230, LOC106328606, LOC106301489, LOC106307353, LOC106333327, LOC106295690, LOC106327794, LOC106292278, LOC106324704,
LOC106296647, LOC106344516, LOC106304857, LOC106340056, LOC106322443, LOC106334571, LOC106299323, LOC106318665, LOC106311459, LOC106339161, LOC106338175, LOC106336390, LOC106325833, LOC106332090, LOC106343264, LOC106333383, TRNAN-GUU, LOC106315615, LOC106295771, LOC106298620, TRNAY-GUA, LOC106295796, LOC106312692, LOC106305866, LOC106320692,
LOC106310862, LOC106337965, LOC106331480, LOC106310094, LOC106315984, LOC106301100, LOC106336510, LOC106311155, LOC106334331, LOC106320913, LOC106314508, LOC106333027, LOC106333306, LOC106328653, LOC106335478, LOC106317616, LOC106295326, LOC106302193, LOC106296236, LOC106310393, LOC106312575, LOC106293789, LOC106299123, LOC106334141, LOC106292576,
LOC106331247, LOC106327718, LOC106328891, LOC106299705, LOC106303770, LOC106307833, LOC106313404, LOC106300166, LOC106312971, LOC106342100, LOC106312428, LOC106303940, orf115b, LOC106335235, LOC106294049, LOC106310407, LOC106315367, LOC106331844, LOC106315656, LOC106320363, LOC106313684, LOC106316999, LOC106310612, LOC106338927, LOC106299514,
LOC106328535, LOC106316420, LOC106308236, LOC106309777, LOC106295923, LOC106311472

Product: dof zinc finger protein DOF2.5-like
